Response to Aluminum stress

Organism: Pisum sativum
Source: Plant Reactome R-PSA-9639136; GO: response to aluminum ion (GO:0010044)

Inferred computationally, by protein orthology, from the curated rice pathway; names of forms and residue numbers follow that pathway's proteins.

Part of: Response to heavy metals

Steps (the source gives no order; links and order are inferred where one step's product is used by another):

Step 1. Influx of Al3+
Al3+ [extracellular region] => Al3+ [cytosol]
Enzyme or catalyst: Homologues of NRAMP1 [plasma membrane], aluminum ion transmembrane transporter activity
Where:
  Al3+ = aluminium(3+)
  Homologues of NRAMP1 = any of Psat5g085920, Psat5g085960
Next: step 2

Step 2. Sequesteration of Al
Al3+ [cytosol] => Al3+ [plant-type vacuole lumen]
Enzyme or catalyst: Homologues of ALS1 [plant-type vacuole membrane], ABC-type transporter activity
Where:
  Homologues of ALS1 = any of Psat4g046360, Psat4g046400

Step 3. Efflux of UDP-Glucose
UDP-Glc [cytosol] => UDP-Glc [extracellular region]
Enzyme or catalyst: STAR1:STAR2 [plasma membrane], UDP-glucose transmembrane transporter activity
Where:
  UDP-Glc = UDP-alpha-D-glucose(2-)
  STAR1:STAR2 = complex of Psat4g000120, Psat0s1952g0120

Step 4. Influx of Mg++
Mg2+ [extracellular region] => Mg2+ [cytosol]
Enzyme or catalyst: Homologues of MGT1 [plasma membrane], magnesium ion transmembrane transporter activity
Where:
  Homologues of MGT1 = any of Psat7g043080, Psat3g021840

Step 5. Efflux of citrate
CIT [cytosol] => CIT [extracellular region]
Enzyme or catalyst: Homologues of FRDL2 [plasma membrane], citrate transmembrane transporter activity
Where:
  CIT = citrate(3-)
  Homologues of FRDL2 = any of Psat5g285760, Psat5g207560, Psat4g191600

Genes (11): Psat0s1952g0120, Psat3g021840, Psat4g000120, Psat4g046360, Psat4g046400, Psat4g191600, Psat5g085920, Psat5g085960, Psat5g207560, Psat5g285760, Psat7g043080